Protein biosynthesis > translation initiation > Pre-Initiation Complex (PIC) module > eIF2 Met-tRNA binding factor activity > eIF2-GDP recycling complex (eIF2B) > component eIF2B-beta
Cucumis sativus L., MapMan bin assignment (PLAZA 5.0)

Identifier: 17.4.1.2.3.2
Parent bin: Protein biosynthesis > translation initiation > Pre-Initiation Complex (PIC) module > eIF2 Met-tRNA binding factor activity > eIF2-GDP recycling complex (eIF2B)

Genes assigned to this bin (1):
- CsaV3_5G024790
